Aromatic Acid Breakdown in Draconibacterium orientale FH5
Subsystem of EMBL GEMs Draconibacterium orientale FH5, a genome-scale metabolic model of Draconibacterium orientale FH5. It holds 3 reactions and 2 genes.
The model file names no subsystems; reactions are grouped by the subsystem or pathway that their identifiers have in BiGG, VMH, KEGG or MetaCyc, so a group may be only a fragment of its pathway.

1. HPA permease
   H+ [periplasm] + 3 Hydroxyphenylacetic acid [periplasm] -> H+ [cytosol] + 3 Hydroxyphenylacetic acid [cytosol]
   Genes: BMW53_RS11595

2. HPA monooxygenase, EC 1.14.14.9
   H+ + NADH + O2 + 3 Hydroxyphenylacetic acid -> H2O + NAD+ + 3-4-Dihydroxyphenylacetate  (cytosol)

3. Phenylacetic acid transport via outer membrane porin
   Phenylacetic acid [extracellular space] <-> Phenylacetic acid [periplasm]
   Genes: BMW53_RS16630